Transport of Mature mRNA Derived from an Intronless Transcript

Organism: Gallus gallus
Source: Reactome R-GGA-159231

Inferred computationally, by protein orthology, from the curated human pathway; names of forms and residue numbers follow that pathway's proteins.

Parent pathway: Transport of Mature mRNAs Derived from Intronless Transcripts

Steps in order:

Step 1. Transport of the Mature intronless transcript derived mRNA:TAP:Aly/Ref Complex through the NPC
Equation: Nucleoplasmic mature intronless derived mRNA:TAP:Aly/Ref complex [nucleoplasm] => Mature intronless derived mRNA:TAP:Aly/Ref complex [cytosol]
Activators (+): Nuclear Pore Complex (NPC) [nuclear envelope]
Where:
  Nucleoplasmic mature intronless derived mRNA:TAP:Aly/Ref complex = complex of ALYREF, Mature intronless transcript derived mRNA, NXF1
  Mature intronless derived mRNA:TAP:Aly/Ref complex = complex of ALYREF, NXF1, Mature intronless derived mRNA
  Nuclear Pore Complex (NPC) = complex of 8 NUP98-4, 32 NUP88, 8 NUP153, 8 LOC776067, 16 NUP42, 32 Nup93 complex, 32 NUP50, 48 RAE1, 16 NUP188, 16 SEH1L-2, 8 NUP214, 32 NDC1, 32 Nup62 Complex, 8 AAAS(1-546), 32 Nup107-160 complex, 16 TPR, 16 NUP210, 16 POM121C
  Nup93 complex = complex of NUP205, NUP155, NUP93, NUP35
  Nup62 Complex = complex of NUP62 (NUP62CL), NUP54, NUP58-1 (RCJMB04_10d12)
  Nup107-160 complex = complex of NUP160, NUP43, SEC13, NUP85, NUP98-5, SEH1L-1, NUP37, NUP133, NUP107
Evidence (PubMed): 2017161, 23804756
Followed by: step 2

Step 2. Release of the Mature intronless derived mRNA, TAP, and Aly/Ref from the NPC
Equation: Mature intronless derived mRNA:TAP:Aly/Ref complex + EIF4E => ALYREF + NXF1 + Mature Intronless Transcript Derived mRNA:eIF4E Complex
Location: cytosol
Activators (+): Nuclear Pore Complex (NPC) [nuclear envelope]
Where:
  Mature Intronless Transcript Derived mRNA:eIF4E Complex = complex of EIF4E, Mature intronless derived mRNA
Evidence (PubMed): 19494120, 17317185, 20630994, 23582887

Genes (32): AAAS, ALYREF, EIF4E, LOC776067, NDC1, NUP107, NUP133, NUP153, NUP155, NUP160, NUP188, NUP205, NUP210, NUP214, NUP35, NUP37, NUP42, NUP43, NUP50, NUP54, NUP62CL, NUP85, NUP88, NUP93, NUP98, NXF1, POM121C, RAE1, RCJMB04_10d12, SEC13, SEH1L, TPR